A KEGG organism pathway
Organism: Bacteroides zoogleoformans (Prokaryotes > Bacteria > Bacteroidota > Bacteroides)
The steps and any description are KEGG's general ones. This genome's genes are matched to them by orthology.

Genes
  mfd (C4H11_03485): transcription-repair coupling factor [K03723; EC 5.6.2.4]
  C4H11_01620: excinuclease ABC subunit UvrA [K03701]
  C4H11_04995: excinuclease ABC subunit
  C4H11_01580: excinuclease ABC subunit
  C4H11_08405: excinuclease ABC subunit

Name of this pathway: Nucleotide excision repair - Bacteroides zoogleoformans
KEGG pathway bzg03420
Class: Genetic Information Processing > Replication and repair
